# Monobactam biosynthesis - Polystyrenella longa
KEGG pathway plon00261
Organism: Polystyrenella longa (Prokaryotes > Bacteria > Planctomycetota > Polystyrenella)
The steps and any description are KEGG's general ones. This genome's genes are matched to them by orthology.
Only part of this genome's gene assignments is listed here.
Class: Metabolism > Biosynthesis of other secondary metabolites

Monobactams are beta-lactam antibiotics containing a monocyclic beta-lactam nucleus, which is structurally different from penicillin and cephalosporin core structures with another fused ring. This diagram shows biosynthesis of nocardicin A, a naturally occurring monobactam, via the pentapeptide formed by condensation of L-4-hydroxyphenylglycine (L-pHPG), L-arginine and L-serine. Other naturally occurring monobactams are also shown but the biosynthetic pathway is not yet fully characterized. Sulfazecin and other 3-aminomonobactamic acid derivatives are derived from serine or threonine, and tabtoxinine-beta-lactam is a phytotoxin. Aztreonam, a synthetic monobactam originally isolated as SQ 26,180 from Chromobacterium violaceum, is the first clinically used monobactam.

Reactions
- L-Aspartate => 4-Phospho-L-aspartate. ATP + L-Aspartate <=> ADP + 4-Phospho-L-aspartate (R00480, EC 2.7.2.4). Catalysed by aspartate kinase: lysC (Pla110_38470).
- Sulfate => Adenylyl sulfate. ATP + Sulfate <=> Diphosphate + Adenylyl sulfate (R00529, EC 2.7.7.4). Catalysed by sulfate adenylyltransferase: sat (Pla110_34390).
- Pyruvate + L-Aspartate 4-semialdehyde => (2S,4S)-4-Hydroxy-2,3,4,5-tetrahydrodipicolinate. L-Aspartate 4-semialdehyde + Pyruvate <=> (2S,4S)-4-Hydroxy-2,3,4,5-tetrahydrodipicolinate + H2O (R10147, EC 4.3.3.7). Catalysed by 4-hydroxy-tetrahydrodipicolinate synthase: dapA_1 (Pla110_15450).
- (2S,4S)-4-Hydroxy-2,3,4,5-tetrahydrodipicolinate => 2,3,4,5-Tetrahydrodipicolinate. 2,3,4,5-Tetrahydrodipicolinate + NAD+ + H2O <=> (2S,4S)-4-Hydroxy-2,3,4,5-tetrahydrodipicolinate + NADH + H+ (R04198, EC 1.17.1.8). Catalysed by 4-hydroxy-tetrahydrodipicolinate reductase: dapB (Pla110_28810).
- (2S,4S)-4-Hydroxy-2,3,4,5-tetrahydrodipicolinate => 2,3,4,5-Tetrahydrodipicolinate. 2,3,4,5-Tetrahydrodipicolinate + NADP+ + H2O <=> (2S,4S)-4-Hydroxy-2,3,4,5-tetrahydrodipicolinate + NADPH + H+ (R04199, EC 1.17.1.8). Catalysed by 4-hydroxy-tetrahydrodipicolinate reductase: dapB.

Other genes on the map
- asd (Pla110_28750): Aspartate-semialdehyde dehydrogenase [K00133; EC 1.2.1.11]
